Purine nucleoside salvage in Marinobacter antarcticus

Class: Purine metabolism. Proteins placed by automatic annotation (unreviewed entries).

Member: S-methyl-5'-thioinosine phosphorylase (EC 2.4.2.44). Genes: SAMN05216369_1843 (A0A1M6S4X6)
  S-methyl-5'-thioinosine + phosphate = 5-(methylsulfanyl)-alpha-D-ribose 1-phosphate + hypoxanthine [RHEA:30643]
